Organism: Setaria viridis
Source: PlantRegMap
Method: promoter scan with the factor's binding motif, no further support

Genes with the motif in their promoter (342):
Sevir.3G026300 Sevir.1G137300 Sevir.2G144000 Sevir.9G454900 Sevir.9G347400 Sevir.1G258700 Sevir.6G080900 Sevir.3G254200 Sevir.6G084900 Sevir.5G350600 Sevir.5G409500 Sevir.1G221500 Sevir.7G013800 Sevir.9G156200 Sevir.5G268700 Sevir.3G323600 Sevir.2G254700 Sevir.2G016200 Sevir.4G120200 Sevir.5G311400 Sevir.8G069200 Sevir.2G354000 Sevir.3G364400 Sevir.3G347800 Sevir.8G212000
Sevir.6G123400 Sevir.3G316100 Sevir.9G065800 Sevir.2G368500 Sevir.8G005100 Sevir.9G069800 Sevir.8G240900 Sevir.1G180300 Sevir.9G323500 Sevir.1G248900 Sevir.9G286700 Sevir.7G163300 Sevir.2G367500 Sevir.3G005900 Sevir.8G122100 Sevir.2G231700 Sevir.4G204200 Sevir.7G308300 Sevir.7G205100 Sevir.9G573500 Sevir.2G208700 Sevir.3G221300 Sevir.4G269500 Sevir.3G097000 Sevir.9G104700
Sevir.9G220000 Sevir.7G259800 Sevir.4G225100 Sevir.1G125700 Sevir.2G422500 Sevir.4G067000 Sevir.8G074000 Sevir.7G320200 Sevir.3G049300 Sevir.3G148800 Sevir.4G081300 Sevir.5G104400 Sevir.6G077300 Sevir.3G050800 Sevir.6G221600 Sevir.9G462600 Sevir.1G287400 Sevir.7G038700 Sevir.3G170000 Sevir.1G370100 Sevir.5G434800 Sevir.1G025400 Sevir.4G262400 Sevir.9G140300 Sevir.2G331600
Sevir.6G206200 Sevir.4G129200 Sevir.3G363600 Sevir.3G212400 Sevir.6G035800 Sevir.7G049500 Sevir.9G555400 Sevir.6G245800 Sevir.1G239900 Sevir.8G227000 Sevir.1G131300 Sevir.3G119500 Sevir.2G137200 Sevir.5G354500 Sevir.9G145100 Sevir.1G287300 Sevir.6G170900 Sevir.8G120100 Sevir.5G214500 Sevir.3G028500 Sevir.J011100 Sevir.4G035600 Sevir.7G258000 Sevir.4G157800 Sevir.3G321400
Sevir.4G066900 Sevir.2G457000 Sevir.9G321400 Sevir.1G379700 Sevir.6G127800 Sevir.6G125000 Sevir.1G178600 Sevir.5G111400 Sevir.7G053300 Sevir.5G448000 Sevir.3G041000 Sevir.4G092900 Sevir.2G027700 Sevir.2G144100 Sevir.8G145000 Sevir.2G084900 Sevir.9G467400 Sevir.6G221700 Sevir.6G061000 Sevir.1G387100 Sevir.9G522000 Sevir.6G035600 Sevir.2G435900 Sevir.6G211500 Sevir.6G233300
Sevir.2G261100 Sevir.3G016900 Sevir.9G390100 Sevir.5G339400 Sevir.2G063400 Sevir.7G087300 Sevir.7G188900 Sevir.5G297700 Sevir.9G221700 Sevir.7G298600 Sevir.3G263600 Sevir.9G433100 Sevir.1G375300 Sevir.6G117600 Sevir.8G107900 Sevir.1G220300 Sevir.1G337300 Sevir.6G150500 Sevir.8G096200 Sevir.8G024700 Sevir.4G145900 Sevir.9G108100 Sevir.9G528800 Sevir.4G097900 Sevir.7G207700
Sevir.9G250100 Sevir.8G072400 Sevir.5G415800 Sevir.4G179000 Sevir.5G197400 Sevir.2G288100 Sevir.9G438200 Sevir.1G106300 Sevir.2G384200 Sevir.9G206500 Sevir.6G025300 Sevir.1G376800 Sevir.1G250300 Sevir.9G254600 Sevir.5G264000 Sevir.8G186300 Sevir.5G220500 Sevir.6G182100 Sevir.5G030800 Sevir.4G050900 Sevir.6G132400 Sevir.9G051700 Sevir.3G411200 Sevir.2G436000 Sevir.1G352900
Sevir.4G173300 Sevir.7G285300 Sevir.3G173200 Sevir.4G087000 Sevir.5G126500 Sevir.1G232400 Sevir.2G257500 Sevir.5G163300 Sevir.9G192800 Sevir.2G163500 Sevir.2G121600 Sevir.9G330700 Sevir.5G334000 Sevir.3G384200 Sevir.9G395700 Sevir.4G187500 Sevir.2G371100 Sevir.8G185900 Sevir.8G149400 Sevir.9G035100 Sevir.6G134100 Sevir.3G266000 Sevir.2G053800 Sevir.3G210100 Sevir.7G083600
Sevir.2G033600 Sevir.2G363400 Sevir.2G409500 Sevir.6G146800 Sevir.1G192800 Sevir.7G216100 Sevir.3G156100 Sevir.1G344600 Sevir.2G307300 Sevir.9G274900 Sevir.3G251500 Sevir.2G093400 Sevir.2G185800 Sevir.1G080400 Sevir.2G295700 Sevir.9G555500 Sevir.9G067900 Sevir.6G129000 Sevir.9G069900 Sevir.2G417900 Sevir.9G410300 Sevir.6G200200 Sevir.4G033500 Sevir.6G136000 Sevir.9G052700
Sevir.6G159300 Sevir.2G394700 Sevir.5G448400 Sevir.6G248300 Sevir.3G215000 Sevir.3G055200 Sevir.2G403800 Sevir.3G100100 Sevir.9G509800 Sevir.9G398300 Sevir.8G041800 Sevir.1G053000 Sevir.7G074800 Sevir.4G213900 Sevir.4G252300 Sevir.8G204200 Sevir.2G320800 Sevir.5G023600 Sevir.9G160500 Sevir.5G241200 Sevir.2G020100 Sevir.9G088700 Sevir.7G169700 Sevir.2G419300 Sevir.7G083400
Sevir.9G162000 Sevir.1G300400 Sevir.7G011700 Sevir.8G094700 Sevir.3G284800 Sevir.9G033800 Sevir.5G390200 Sevir.2G258700 Sevir.8G097400 Sevir.2G387300 Sevir.8G163800 Sevir.2G062500 Sevir.6G134800 Sevir.9G155700 Sevir.2G195600 Sevir.7G082000 Sevir.3G344200 Sevir.9G573600 Sevir.9G051600 Sevir.4G150000 Sevir.9G455000 Sevir.7G120100 Sevir.9G397100 Sevir.3G225200 Sevir.8G150500
Sevir.9G380300 Sevir.5G147400 Sevir.3G386900 Sevir.2G418000 Sevir.1G370000 Sevir.2G213200 Sevir.7G339000 Sevir.7G223800 Sevir.3G323400 Sevir.3G142600 Sevir.1G285500 Sevir.4G257400 Sevir.9G042000 Sevir.8G052700 Sevir.5G350700 Sevir.3G363800 Sevir.4G085600 Sevir.4G220000 Sevir.2G025100 Sevir.4G222600 Sevir.4G151500 Sevir.7G208500 Sevir.1G166900 Sevir.6G130800 Sevir.4G079100
Sevir.5G470300 Sevir.3G114400 Sevir.3G411100 Sevir.7G325700 Sevir.7G296100 Sevir.9G070200 Sevir.9G041000 Sevir.9G375900 Sevir.9G011100 Sevir.9G436300 Sevir.7G247200 Sevir.1G143100 Sevir.2G421400 Sevir.3G402900 Sevir.5G282800 Sevir.3G328100 Sevir.8G137900 Sevir.3G317700 Sevir.6G129800 Sevir.2G042300 Sevir.5G286000 Sevir.3G263500 Sevir.1G007600 Sevir.7G251900 Sevir.7G053100
Sevir.8G239100 Sevir.3G122500 Sevir.8G189400 Sevir.2G290800 Sevir.3G092100 Sevir.3G414600 Sevir.5G087300 Sevir.6G055500 Sevir.9G144900 Sevir.9G455300 Sevir.5G184800 Sevir.5G141600 Sevir.3G037500 Sevir.4G275600 Sevir.2G339700 Sevir.1G039600 Sevir.3G416800

Regulon: Sevir.7G274200 targets
